Organism: Ectothiorhodospira marina. Proteins placed by automatic annotation (unreviewed entries).

Sub-pathway: ppGpp from GDP
Step 1 of 1: guanosine-3',5'-bis(diphosphate) 3'-diphosphatase (EC 3.1.7.2). Genes: SAMN05444515_105182 (A0A1H7KA10)
  guanosine 3',5'-bis(diphosphate) + H2O = GDP + diphosphate + H(+) [RHEA:14253]

Pathway: ppGpp biosynthesis (purine metabolism) in Ectothiorhodospira marina.
